Organism: Pseudogulbenkiania subflava DSM 22618. Proteins placed by automatic annotation (unreviewed entries).

Sub-pathway: glycolate from 2-phosphoglycolate
Step 1 of 1: phosphoglycolate phosphatase (EC 3.1.3.18). Genes: SAMN02745746_03272 (A0A1Y6C9I3)
  2-phosphoglycolate + H2O = glycolate + phosphate [RHEA:14369]

Pathway: glycolate biosynthesis (organic acid metabolism) in Pseudogulbenkiania subflava DSM 22618.
